Thiamine metabolism in Cupriavidus taiwanensis LMG 19424
Subsystem of Path2Models BMID000000140783, a genome-scale metabolic model of Cupriavidus taiwanensis LMG 19424. It holds 11 reactions and 11 genes.
The model assigns no subsystems; reactions are grouped by the KEGG pathway of their KEGG reaction, so a group may be only a fragment of its pathway. Arrows are two-way because the pipeline did not curate directions.

1. glycine oxidase, EC 1.4.3.19
   2-iminoacetate <-> glycine  (intracellular)
   Genes: RALTA_RS00890 [RALTA_A0180]

2. L-cysteine:[ThiI] sulfurtransferase, EC 2.8.1.7
   L-cysteine zwitterion + [Enzyme]-cysteine <-> L-alanine zwitterion + [Enzyme]-S-sulfanylcysteine  (intracellular)
   Genes: RALTA_RS05435 [RALTA_A1139]

3. ATP:4-amino-2-methyl-5-phosphomethylpyrimidine phosphotransferase, EC 2.7.4.7
   2-Methyl-4-amino-5-hydroxymethylpyrimidine diphosphate + ADP <-> ATP + 4-amino-2-methyl-5-phosphonatomethylpyrimidine(2-)  (intracellular)
   Genes: thiD [RALTA_A0187] or MetaCyc_GJNE_188_MONOMER

4. ATP:4-amino-5-hydroxymethyl-2-methylpyrimidine 5-phosphotransferase, EC 2.7.1.49
   H(+) + ADP + 4-amino-2-methyl-5-phosphonatomethylpyrimidine(2-) <-> ATP + 4-amino-5-hydroxymethyl-2-methylpyrimidine  (intracellular)
   Genes: thiD [RALTA_A0187] or MetaCyc_GJNE_188_MONOMER

5. R03472
   4-amino-5-hydroxymethyl-2-methylpyrimidine <-> 5-amino-1-(5-phosphonato-D-ribosyl)imidazol-3-ium  (intracellular)
   Genes: thiC [RALTA_A0179]

6. 2-methyl-4-amino-5-hydroxymethylpyrimidine-diphosphate:4-methyl-5-(2-phosphoethyl)-thiazole 2-methyl-4-aminopyridine-5-methenyltransferase, EC 2.5.1.3
   H(+) + 2-Methyl-4-amino-5-hydroxymethylpyrimidine diphosphate + 4-methyl-5-(2-phosphonatooxyethyl)thiazole(2-) <-> diphosphate(3-) + thiamine(1+) monophosphate(2-)  (intracellular)
   Genes: RALTA_RS00905 [RALTA_A0183] or MetaCyc_GJNE_184_MONOMER

7. ATP:thiamin-phosphate phosphotransferase, EC 2.7.4.16
   ATP + thiamine(1+) monophosphate(2-) <-> ADP + Thiamine diphosphate  (intracellular)
   Genes: thiL [RALTA_A2628] or MetaCyc_GJNE_2622_MONOMER

8. Thiamin diphosphate phosphohydrolase, EC 3.6.1.15
   H2O + Thiamine diphosphate <-> H(+) + thiamine(1+) monophosphate(2-) + phosphate  (intracellular)
   Genes: thiL [RALTA_A2628]

9. 1-Deoxy-D-xylulose-5-phosphate pyruvate-lyase (carboxylating), EC 2.2.1.7
   H(+) + pyruvate + D-glyceraldehyde 3-phosphate <-> CO(2) + 1-deoxy-D-xylulose 5-phosphate(2-)  (intracellular)
   Genes: dxs [RALTA_A2235] or MetaCyc_GJNE_2227_MONOMER

10. ATP:4-methyl-5-(2-hydroxyethyl)-thiazole 2-phosphotransferase, EC 2.7.1.50
   H(+) + ADP + 4-methyl-5-(2-phosphonatooxyethyl)thiazole(2-) <-> ATP + 5-(2-hydroxyethyl)-4-methylthiazole  (intracellular)

11. 2-(2-carboxy-4-methylthiazol-5-yl)ethyl phosphate isomerase, EC 5.3.99.10
   2-(2-carboxy-4-methylthiazol-5-yl)ethyl phosphate <-> (R,Z)- 2-(2-carboxy-4-methylthiazol-5(2H)-ylidene)ethyl phosphate  (intracellular)

Genes: thiL, MetaCyc_GJNE_2622_MONOMER, RALTA_RS00890, RALTA_RS05435, thiC, thiD, MetaCyc_GJNE_188_MONOMER, RALTA_RS00905, MetaCyc_GJNE_184_MONOMER, dxs, MetaCyc_GJNE_2227_MONOMER